A KEGG organism pathway
Organism: Sphingomonas sediminicola (Prokaryotes > Bacteria > Alphaproteobacteria > Sphingomonas)
Projected from a reference pathway through KEGG orthologs, so not all of it need apply to this organism.

[Genes]
nth (H9L14_05110): endonuclease III [K10773; EC 3.2.2.-, 4.2.99.18]
mutM (H9L14_07600): bifunctional DNA-formamidopyrimidine glycosylase/DNA-(apurinic or apyrimidinic site) lyase [K10563; EC 3.2.2.23, 4.2.99.18]
H9L14_10800: DNA-3-methyladenine glycosylase 2 family protein [K01247; EC 3.2.2.21]
H9L14_06455: hypothetical protein [K21929; EC 3.2.2.27]
H9L14_11065: UdgX family uracil-DNA binding protein [K21929; EC 3.2.2.27]
xth (H9L14_01805): exodeoxyribonuclease III [K01142; EC 3.1.11.2]
xth (H9L14_02135): exodeoxyribonuclease III [K01142; EC 3.1.11.2]
ligA (H9L14_11240): NAD-dependent DNA ligase LigA [K01972; EC 6.5.1.2]

This pathway is Base excision repair - Sphingomonas sediminicola.
KEGG pathway ssed03410
Class: Genetic Information Processing > Replication and repair
